Organism: Bacillus yapensis. Proteins placed by automatic annotation (unreviewed entries).

Sub-pathway: allantoate from (S)-allantoin
Step 1 of 1: allantoinase (EC 3.5.2.5). Genes: allB (EKG37_10000, A0A431W901)
  (S)-allantoin + H2O = allantoate + H(+) [RHEA:17029]

Pathway: (S)-allantoin degradation (nitrogen metabolism) in Bacillus yapensis.
